CMP-3-deoxy-D-manno-octulosonate biosynthesis in Ornithobacterium rhinotracheale DSM 15997

Class: Nucleotide-sugar biosynthesis. Proteins placed by automatic annotation (unreviewed entries).

Sub-pathway: CMP-3-deoxy-D-manno-octulosonate from 3-deoxy-D-manno-octulosonate and CTP
Step 1 of 1: 3-deoxy-manno-octulosonate cytidylyltransferase (EC 2.7.7.38). Genes: kdsB (Ornrh_2143, I4A2U1)
  3-deoxy-alpha-D-manno-oct-2-ulosonate + CTP = CMP-3-deoxy-beta-D-manno-octulosonate + diphosphate [RHEA:23448]
